RNA biosynthesis > RNA polymerase II-dependent transcription > RNA polymerase-II assembly and nuclear import > nuclear import factor (RIMA)
Schrenkiella parvula, MapMan bin assignment (PLAZA 5.0)

Identifier: 15.3.1.2
Parent bin: RNA biosynthesis > RNA polymerase II-dependent transcription > RNA polymerase-II assembly and nuclear import

Genes assigned to this bin (1):
- Sp2g21220
